Organism: Sorghum bicolor
Source: MapMan bin assignment (PLAZA 5.0)

Genes assigned to this bin (1):
- LOC8055807 (transcription initiation factor TFIID subunit 2)

MapMan bin: RNA biosynthesis > RNA polymerase II-dependent transcription > transcription co-activation > TFIId complex > component TAF2
Identifier: 15.3.4.2.3
Parent bin: RNA biosynthesis > RNA polymerase II-dependent transcription > transcription co-activation > TFIId complex
